Glycerol degradation via glycerol kinase pathway in Pseudorhodobacter turbinis

Class: Polyol metabolism. Proteins placed by automatic annotation (unreviewed entries).

Sub-pathway: sn-glycerol 3-phosphate from glycerol
Step 1 of 1: glycerol kinase (EC 2.7.1.30). Genes: glpK (EOK75_16555, A0A4P8EKD5), glpK (EOK75_18695, A0A4P8EL03)
  glycerol + ATP = sn-glycerol 3-phosphate + ADP + H(+) [RHEA:21644]
